A KEGG organism pathway
Organism: Burkholderia lata (Prokaryotes > Bacteria > Betaproteobacteria > Burkholderia)
The steps and any description are KEGG's general ones. This genome's genes are matched to them by orthology.

Reaction sequence 1
1) L-Serine <=> O-Acetyl-L-serine. L-Serine + Acetyl-CoA <=> O-Acetyl-L-serine + CoA (R00586, EC 2.3.1.30). Catalysed by serine O-acetyltransferase: Bcep18194_B3134, Bcep18194_B2625, Bcep18194_A5389.
2) O-Acetyl-L-serine + Hydrogen sulfide => L-Cysteine. O-Acetyl-L-serine + Hydrogen sulfide <=> L-Cysteine + Acetate (R00897, EC 2.5.1.47). Catalysed by cysteine synthase: Bcep18194_A5010.

Reaction sequence 2 (genes listed for only part of it)
1) L-Aspartate => 4-Phospho-L-aspartate. ATP + L-Aspartate <=> ADP + 4-Phospho-L-aspartate (R00480, EC 2.7.2.4). Catalysed by aspartate kinase: Bcep18194_A5380.
2) 4-Phospho-L-aspartate => L-Aspartate 4-semialdehyde. L-Aspartate 4-semialdehyde + Orthophosphate + NADP+ <=> 4-Phospho-L-aspartate + NADPH + H+ (R02291, EC 1.2.1.11). Catalysed by aspartate-semialdehyde dehydrogenase: Bcep18194_B2130.
3) L-Aspartate 4-semialdehyde <=> L-Homoserine. L-Homoserine + NAD+ <=> L-Aspartate 4-semialdehyde + NADH + H+ (R01773, EC 1.1.1.3). Catalysed by homoserine dehydrogenase: Bcep18194_A5155. Alternatively: L-Homoserine + NADP+ <=> L-Aspartate 4-semialdehyde + NADPH + H+ (R01775, EC 1.1.1.3). Catalysed by homoserine dehydrogenase: Bcep18194_A5155.
4) L-Homoserine <=> O-Succinyl-L-homoserine. Succinyl-CoA + L-Homoserine <=> CoA + O-Succinyl-L-homoserine (R01777, EC 2.3.1.46). Catalysed by homoserine O-acetyltransferase/O-succinyltransferase: Bcep18194_A6450.
5) O-Succinyl-L-homoserine => L-Cystathionine. Reaction R03260. No gene is listed for this step.
6) From the product of step 3: L-Homoserine => O-Phospho-L-homoserine. Reaction R01771. No gene is listed for this step.
7) O-Phospho-L-homoserine => L-Cystathionine. Reaction R13363. No gene is listed for this step.
8) L-Cystathionine => L-Homocysteine. L-Cystathionine + H2O <=> L-Homocysteine + Ammonia + Pyruvate (R01286, EC 4.4.1.13). Catalysed by cysteine-S-conjugate beta-lyase: Bcep18194_B0833, Bcep18194_A5078.
9) L-Homocysteine => L-Methionine. 5-Methyltetrahydrofolate + L-Homocysteine <=> Tetrahydrofolate + L-Methionine (R00946, EC 2.1.1.13). Catalysed by 5-methyltetrahydrofolate--homocysteine methyltransferase: Bcep18194_A6259, Bcep18194_A6260. Alternatively: 5-Methyltetrahydropteroyltri-L-glutamate + L-Homocysteine <=> Tetrahydropteroyltri-L-glutamate + L-Methionine (R04405, EC 2.1.1.14). Catalysed by 5-methyltetrahydropteroyltriglutamate--homocysteine methyltransferase: Bcep18194_C7369, Bcep18194_B0362.

Reaction sequence 3 (genes listed for only part of it)
1) L-Methionine => S-Adenosyl-L-methionine. Orthophosphate + Diphosphate + S-Adenosyl-L-methionine <=> ATP + L-Methionine + H2O (R00177, EC 2.5.1.6). Catalysed by S-adenosylmethionine synthetase: Bcep18194_A6431.
2) S-Adenosyl-L-methionine => S-Adenosyl-L-homocysteine. Reaction R04858. No gene is listed for this step.
3) S-Adenosyl-L-homocysteine => L-Homocysteine. S-Adenosyl-L-homocysteine + H2O <=> Adenosine + L-Homocysteine (R00192, EC 3.13.2.1). Catalysed by adenosylhomocysteinase: Bcep18194_A3375.
4) L-Serine + L-Homocysteine => L-Cystathionine. Reaction R01290. No gene is listed for this step.

Further reactions
* S-Adenosyl-L-methionine => S-Adenosylmethioninamine. S-Adenosyl-L-methionine + H+ <=> S-Adenosylmethioninamine + CO2 (R00178, EC 4.1.1.50). Catalysed by S-adenosylmethionine decarboxylase: Bcep18194_B0820.
* S-Adenosylmethioninamine => 5'-Methylthioadenosine. S-Adenosylmethioninamine + Putrescine <=> 5'-Methylthioadenosine + Spermidine (R01920, EC 2.5.1.16). Catalysed by spermidine synthase: Bcep18194_C7063, Bcep18194_B0816, Bcep18194_A3721.
* 5'-Methylthioadenosine => 5-Methylthio-D-ribose. 5'-Methylthioadenosine + H2O <=> Adenine + 5-Methylthio-D-ribose (R01401, EC 3.2.2.9). Catalysed by adenosylhomocysteine nucleosidase: Bcep18194_A4587.
* 5'-Methylthioadenosine => S-Methyl-5-thio-D-ribose 1-phosphate. 5'-Methylthioadenosine + Orthophosphate <=> Adenine + S-Methyl-5-thio-D-ribose 1-phosphate (R01402, EC 2.4.2.28). Catalysed by purine-nucleoside/S-methyl-5'-thioadenosine phosphorylase / adenosine deaminase: Bcep18194_A5093.
* 4-Methylthio-2-oxobutanoic acid => L-Methionine. 4-Methylthio-2-oxobutanoic acid + L-Glutamate <=> L-Methionine + 2-Oxoglutarate (R07396, EC 2.6.1.57). Catalysed by aromatic-amino-acid transaminase: Bcep18194_B1670, Bcep18194_A5539.
* S-Adenosyl-L-homocysteine => S-Ribosyl-L-homocysteine. S-Adenosyl-L-homocysteine + H2O <=> S-Ribosyl-L-homocysteine + Adenine (R00194, EC 3.2.2.9). Catalysed by adenosylhomocysteine nucleosidase: Bcep18194_A4587.
* L-Methionine => Methanethiol. L-Methionine + H2O <=> Methanethiol + Ammonia + 2-Oxobutanoate (R00654, EC 4.4.1.11). Catalysed by methionine-gamma-lyase: Bcep18194_B2807.
* Methanethiol => L-Methionine. O-Acetyl-L-homoserine + Methanethiol <=> L-Methionine + Acetate (R00651, EC 2.5.1.49). Catalysed by O-acetylhomoserine (thiol)-lyase: Bcep18194_B2422.
* S-Adenosyl-L-methionine => N-Acyl-L-homoserine lactone + 5'-Methylthioadenosine. Acyl-[acyl-carrier protein] + S-Adenosyl-L-methionine <=> Acyl-carrier protein + 5'-Methylthioadenosine + N-Acyl-L-homoserine lactone (R08940, EC 2.3.1.184). Catalysed by acyl homoserine lactone synthase: Bcep18194_B1050.
* L-Homoserine => O-Acetyl-L-homoserine. Acetyl-CoA + L-Homoserine <=> CoA + O-Acetyl-L-homoserine (R01776, EC 2.3.1.31). Catalysed by homoserine O-acetyltransferase/O-succinyltransferase: Bcep18194_A6450.
* O-Acetyl-L-homoserine => L-Homocysteine. O-Acetyl-L-homoserine + Hydrogen sulfide <=> L-Homocysteine + Acetate (R01287, EC 2.5.1.49). Catalysed by O-acetylhomoserine (thiol)-lyase: Bcep18194_B2422.
* O-Acetyl-L-homoserine => L-Homocysteine. O-Acetyl-L-homoserine + Thiosulfate + Thioredoxin + H+ <=> L-Homocysteine + Sulfite + Thioredoxin disulfide + Acetate (R02026). Catalysed by O-acetylhomoserine (thiol)-lyase: Bcep18194_B2422.
* 2-Oxobutanoate <=> (S)-2-Aminobutanoate. (S)-2-Aminobutanoate + 2-Oxoglutarate <=> 2-Oxobutanoate + L-Glutamate (R10991, EC 2.6.1.42). Catalysed by branched-chain amino acid aminotransferase: Bcep18194_A5962.
* (S)-2-Aminobutanoate => gamma-L-Glutamyl-L-2-aminobutyrate. ATP + L-Glutamate + (S)-2-Aminobutanoate <=> ADP + Orthophosphate + gamma-L-Glutamyl-L-2-aminobutyrate (R10993, EC 6.3.2.2). Catalysed by glutamate---cysteine ligase: Bcep18194_A6193, Bcep18194_A6505.
* gamma-L-Glutamyl-L-2-aminobutyrate => Ophthalmate. ATP + gamma-L-Glutamyl-L-2-aminobutyrate + Glycine <=> ADP + Orthophosphate + Ophthalmate (R10994, EC 6.3.2.3). Catalysed by glutathione synthase: Bcep18194_A6192.
* O-Succinyl-L-homoserine => L-Homocysteine. O-Succinyl-L-homoserine + Hydrogen sulfide <=> L-Homocysteine + Succinate (R01288, EC 2.5.1.-). Catalysed by O-succinylhomoserine sulfhydrylase: Bcep18194_B2117.
* L-Cysteine <=> Pyruvate. L-Cysteine + H2O <=> Hydrogen sulfide + Pyruvate + Ammonia (R00782, EC 4.4.1.13). Catalysed by cysteine-S-conjugate beta-lyase: Bcep18194_B0833, Bcep18194_A5078.
* Mercaptopyruvate => Pyruvate. Mercaptopyruvate + Thioredoxin <=> Hydrogen sulfide + Pyruvate + Thioredoxin disulfide (R03105, EC 2.8.1.2). Catalysed by thiosulfate/3-mercaptopyruvate sulfurtransferase: Bcep18194_B2215.
* L-Cysteate => HSO3- + Pyruvate. L-Cysteate + H2O <=> Pyruvate + HSO3- + Ammonia (R07634, EC 4.4.1.25). Catalysed by L-cysteate sulfo-lyase: Bcep18194_C6869.
* L-Cysteine <=> D-Cysteine (R00903, EC 5.1.1.10). Catalysed by amino-acid racemase: Bcep18194_A5449.
* L-Cystine => Thiocysteine. L-Cystine + H2O <=> Pyruvate + Ammonia + Thiocysteine (R02408, EC 4.4.1.13). Catalysed by cysteine-S-conjugate beta-lyase: Bcep18194_B0833, Bcep18194_A5078.
* L-Serine => Dehydroalanine. L-Serine <=> Dehydroalanine + H2O (R00590, EC 4.3.1.17). Catalysed by L-serine dehydratase: Bcep18194_A3321, Bcep18194_B0485; L-serine/L-threonine ammonia-lyase: Bcep18194_A4400.
* O-Phospho-L-serine <=> 3-Phosphonooxypyruvate. O-Phospho-L-serine + 2-Oxoglutarate <=> 3-Phosphonooxypyruvate + L-Glutamate (R04173, EC 2.6.1.52). Catalysed by phosphoserine aminotransferase: Bcep18194_A4155.
* 3-Phosphonooxypyruvate <=> 3-Phospho-D-glycerate. 3-Phospho-D-glycerate + NAD+ <=> 3-Phosphonooxypyruvate + NADH + H+ (R01513, EC 1.1.1.95). Catalysed by D-3-phosphoglycerate dehydrogenase / 2-oxoglutarate reductase: Bcep18194_B0965, Bcep18194_B1312, Bcep18194_A6483.
* O-Phospho-L-serine => L-Cysteine. O-Phospho-L-serine + Hydrogen sulfide <=> L-Cysteine + Orthophosphate (R07274, EC 2.5.1.47). Catalysed by cysteine synthase: Bcep18194_A5010.
* 1-Aminocyclopropane-1-carboxylate => 2-Oxobutanoate. 1-Aminocyclopropane-1-carboxylate + H2O <=> 2-Oxobutanoate + Ammonia (R00997, EC 3.5.99.7). Catalysed by 1-aminocyclopropane-1-carboxylate deaminase: Bcep18194_B2860.
* O-Acetyl-L-serine => S-Sulfo-L-cysteine. O-Acetyl-L-serine + Thiosulfate <=> S-Sulfo-L-cysteine + Acetate (R03132, EC 2.5.1.144). Catalysed by S-sulfo-L-cysteine synthase (O-acetyl-L-serine-dependent): Bcep18194_A4168.
* L-Methionine S-oxide => L-Methionine. L-Methionine + Thioredoxin disulfide + H2O <=> L-Methionine S-oxide + Thioredoxin (R02025, EC 1.8.4.14). Catalysed by L-methionine (R)-S-oxide reductase: Bcep18194_A4262.
* (2R)-3-Sulfolactate <=> 3-Sulfopyruvate. (2R)-3-Sulfolactate + NAD+ <=> 3-Sulfopyruvate + NADH + H+ (R07136, EC 1.1.1.37). Catalysed by malate dehydrogenase: Bcep18194_B2154.
* D-Cysteate + H2O <=> Pyruvate + HSO3- + Ammonia (R13759). Catalysed by L-cysteate sulfo-lyase: Bcep18194_C6869.

Compounds on the reference map, across all species
S-Adenosyl-L-methionine; S-Adenosyl-L-homocysteine; Pyruvate; L-Alanine; L-Aspartate; Glutathione; Sulfate; L-Serine; L-Methionine; Sulfite; L-Cysteine; 2-Oxobutanoate; L-Homocysteine; 5'-Methylthioadenosine; 3-Phospho-D-glycerate; L-Homoserine; Hydrogen sulfide; Methanethiol; L-Aspartate 4-semialdehyde; L-Cystine; L-Cysteate; 3-Sulfino-L-alanine; D-Cysteine; Mercaptopyruvate; O-Acetyl-L-serine; O-Phospho-L-serine; O-Acetyl-L-homoserine; O-Succinyl-L-homoserine; S-Adenosylmethioninamine; 4-Methylthio-2-oxobutanoic acid; 1-Aminocyclopropane-1-carboxylate; L-Homocystine; Thiocysteine; Dehydroalanine; L-Cystathionine; (S)-2-Aminobutanoate; L-Methionine S-oxide; 4-Phospho-L-aspartate; 5-Methylthio-D-ribose; N-Formylmethionine; 3-Phosphonooxypyruvate; S-Inosyl-L-homocysteine; S-Ribosyl-L-homocysteine; S-Methyl-5-thio-D-ribose 1-phosphate; S-Methyl-5-thio-D-ribulose 1-phosphate; Nicotianamine; Aminoacyl-L-methionine; S-Glutathionyl-L-cysteine; 3-Sulfinylpyruvate; 3-Sulfopyruvate; 3-Mercaptolactate; S-Sulfo-L-cysteine; Ethylene; 3-(Methylthio)propanoate; Sulfur dioxide; 1-Deoxy-D-xylulose 5-phosphate; HSO3-; (S)-3-Sulfolactate; (2R)-3-Sulfolactate; 1,2-Dihydroxy-5-(methylthio)pent-1-en-3-one; 2,3-Diketo-5-methylthiopentyl-1-phosphate; 2-Hydroxy-3-keto-5-methylthiopentenyl-1-phosphate; N-Acyl-L-homoserine lactone; 5'-S-Methyl-5'-thioinosine; gamma-L-Glutamyl-L-2-aminobutyrate; Ophthalmate; S-Methyl-1-thio-D-xylulose 5-phosphate

The pathway described above: Cysteine and methionine metabolism - Burkholderia lata
KEGG pathway bur00270
Class: Metabolism > Amino acid metabolism

Cysteine and methionine are sulfur-containing amino acids. Cysteine is synthesized from serine through different pathways in different organism groups. In bacteria and plants, cysteine is converted from serine (via acetylserine) by transfer of hydrogen sulfide. In animals, methionine-derived homocysteine is used as sulfur source and its condensation product with serine (cystathionine) is converted to cysteine. Cysteine is metabolized to pyruvate in multiple routes. Methionine is an essential amino acid, which animals cannot synthesize. In bacteria and plants, methionine is synthesized from aspartate. S-Adenosylmethionine (SAM), synthesized from methionine and ATP, is a methyl group donor in many important transfer reactions including DNA methylation for regulation of gene expression. SAM may also be used to regenerate methionine in the methionine salvage pathway.

Modules complete in this genome
* Cysteine biosynthesis, serine => cysteine (M00021)

Related pathways
* Glycolysis / Gluconeogenesis; Alanine, aspartate and glutamate metabolism; Glycine, serine and threonine metabolism; Valine, leucine and isoleucine biosynthesis; Taurine and hypotaurine metabolism; Glutathione metabolism; Pyruvate metabolism; Propanoate metabolism; Pantothenate and CoA biosynthesis; Terpenoid backbone biosynthesis; Sulfur metabolism
